Ubiquinone biosynthesis in Propionimicrobium PCR01-08-3

Genome GCF_030286045.1 (Actinomycetota); 3 of 9 orthologous groups present.

- UbiX, 3-polyprenyl-4-hydroxybenzoate decarboxylase partner subunit (COG0163; EC 2.5.1.129): QQ658_RS04100 (WP_286026398.1, 147 aa)
  dimethylallyl phosphate + FMNH2 = prenylated FMNH2 + phosphate
- AarF, Probable protein kinase of UbiI (COG0661): QQ658_RS01955 (WP_286026008.1, 655 aa)
- UbiG, 2-polyprenyl-6-hydroxyphenol methylase (COG2227; EC 2.1.1.222): QQ658_RS15000 (WP_286025636.1, 227 aa)
  a 3-(all-trans-polyprenyl)benzene-1,2-diol + S-adenosyl-L-methionine = a 2-methoxy-6-(all-trans-polyprenyl)phenol + S-adenosyl-L-homocysteine + H(+)
Not found in this genome: UbiC (COG3161), UbiA (COG0382), UbiD (COG0043), UbiH (COG0654), COQ7 (COG2941), COQ4 (COG5031)
